Organism: Ferrovibrio terrae. Proteins placed by automatic annotation (unreviewed entries).

Sub-pathway: 1,4-dihydroxy-2-naphthoate from chorismate
Step 6 of 7: 1,4-dihydroxy-2-naphthoyl-CoA synthase (EC 4.1.3.36). Genes: menB (FNB15_03460, A0A516GXZ1)
  2-succinylbenzoyl-CoA + H(+) = 1,4-dihydroxy-2-naphthoyl-CoA + H2O [RHEA:26562]

Pathway: 1,4-dihydroxy-2-naphthoate biosynthesis (quinol/quinone metabolism) in Ferrovibrio terrae.
